# Secondary metabolism > phenolics > p-coumaroyl-CoA biosynthesis

Organism: Solanum tuberosum
Source: MapMan bin assignment (PLAZA 5.0)

Secondary metabolism > phenolics > p-coumaroyl-CoA biosynthesis > phenylalanine ammonia lyase activity (16):
PGSC0003DMG400002561 LOC102596716 LOC102596891 LOC102604982 LOC102600996 LOC102597781 LOC102605661 LOC102596017 PGSC0003DMG400031365 LOC102596343 LOC107057661 PGSC0003DMG400016540 LOC102582549 LOC102600264 LOC102582220 LOC102582618

Secondary metabolism > phenolics > p-coumaroyl-CoA biosynthesis > cinnamate 4-hydroxylase (C4H) (1):
- PGSC0003DMG402030469

Secondary metabolism > phenolics > p-coumaroyl-CoA biosynthesis > p-coumarate:CoA ligase (4CL) (5):
LOC102589212, PGSC0003DMG400014223, LOC102594991, LOC102581073, LOC102584603

Identifier: 9.2.1
Parent bin: Secondary metabolism > phenolics
Child terms with annotated genes: Secondary metabolism > phenolics > p-coumaroyl-CoA biosynthesis > phenylalanine ammonia lyase activity (16); Secondary metabolism > phenolics > p-coumaroyl-CoA biosynthesis > cinnamate 4-hydroxylase (C4H) (1); Secondary metabolism > phenolics > p-coumaroyl-CoA biosynthesis > p-coumarate:CoA ligase (4CL) (5)
